A KEGG organism pathway
Organism: Arachidicoccus ginsenosidimutans (Prokaryotes > Bacteria > Bacteroidota > Arachidicoccus)
Projected from a reference pathway through KEGG orthologs, so not all of it need apply to this organism.
Only part of this genome's gene assignments is listed here.

Reactions:
* L-Glutamate => gamma-L-Glutamyl-L-cysteine. ATP + L-Glutamate + L-Cysteine <=> ADP + Orthophosphate + gamma-L-Glutamyl-L-cysteine (R00894, EC 6.3.2.2). Catalysed by glutamate---cysteine ligase / carboxylate-amine ligase: A9P82_01105.
* 5-Oxoproline => L-Glutamate. ATP + 5-Oxoproline + 2 H2O <=> ADP + Orthophosphate + L-Glutamate (R00251, EC 3.5.2.9). Catalysed by 5-oxoprolinase (ATP-hydrolysing) subunit A: A9P82_09295, A9P82_14680.
* Glutathione => Glutathione disulfide. Hydrogen peroxide + 2 Glutathione <=> Glutathione disulfide + 2 H2O (R00274, EC 1.11.1.9). Catalysed by glutathione peroxidase: A9P82_01220.
* Glutathione => Cys-Gly + L-Glutamate. Glutathione + H2O <=> Cys-Gly + L-Glutamate (R00494, EC 3.4.19.13). Catalysed by gamma-glutamyltranspeptidase / glutathione hydrolase: A9P82_05075.
* Cys-Gly => Glycine + L-Cysteine. Cys-Gly + H2O <=> L-Cysteine + Glycine (R00899, EC 3.4.11.2). Catalysed by aminopeptidase N: A9P82_07555.
* Glutathione + L-Amino acid => (5-L-Glutamyl)-L-amino acid + Cys-Gly. Glutathione + L-Amino acid <=> Cys-Gly + (5-L-Glutamyl)-L-amino acid (R01262, EC 2.3.2.2). Catalysed by gamma-glutamyltranspeptidase / glutathione hydrolase: A9P82_05075.
* R-S-Glutathione => R-S-Cysteinylglycine + L-Glutamate. R-S-Glutathione + H2O <=> R-S-Cysteinylglycine + L-Glutamate (R03916, EC 2.3.2.2). Catalysed by gamma-glutamyltranspeptidase / glutathione hydrolase: A9P82_05075.
* R-S-Cysteinylglycine => S-Substituted L-cysteine + Glycine. R-S-Cysteinylglycine + H2O <=> S-Substituted L-cysteine + Glycine (R04951, EC 3.4.11.2). Catalysed by aminopeptidase N: A9P82_07555.
* NADP+ => NADPH. Isocitrate + NADP+ <=> 2-Oxoglutarate + CO2 + NADPH + H+ (R00267, EC 1.1.1.42). Catalysed by isocitrate dehydrogenase: A9P82_06280.
* NADP+ => NADPH. beta-D-Glucose 6-phosphate + NADP+ <=> D-Glucono-1,5-lactone 6-phosphate + NADPH + H+ (R02736, EC 1.1.1.363, 1.1.1.49). Catalysed by glucose-6-phosphate 1-dehydrogenase: A9P82_07375.

Name of this pathway: Glutathione metabolism - Arachidicoccus ginsenosidimutans
KEGG pathway arb00480
Class: Metabolism > Metabolism of other amino acids
